Xam_rpfCGH_CSM_DEGs_workspace (davidoctaviobotero/Xpm_metabolic_model): Methionine Metabolism
Organism: Xanthomonas phaseoli pv. manihotis str. CIO151
5 reactions and 7 genes.
The model file names no subsystems; reactions are grouped by the subsystem or pathway that their identifiers have in BiGG, VMH, KEGG or MetaCyc, so a group may be only a fragment of its pathway.

- H2O + 2h3kmtp => Phosphate + 12dmpo in the cytosol. 2-hydroxy-3-keto-5-methylthiopentenyl-1-phosphate phosphatase (EC 3.1.3.77, 3.1.3.87), encoded by 1185660.4.peg.1883.
- 12dmpo + O2 => 2 H+ + 4-Methylthio-2-oxobutanoate + Formate in the cytosol. Acireductone dioxygenase (EC 1.13.11.54), encoded by 1185660.4.peg.1884.
- Acetyl-CoA + L-Homoserine => Coenzyme A + O Acetyl L homoserine C6H11NO4 in the cytosol. Homoserine O trans acetylase (EC 2.3.1.31), encoded by 1185660.4.peg.2761 or 1185660.4.peg.1988 or 1185660.4.peg.2762.
- ATP C10H12N5O13P3 + H2O + L-Methionine => Phosphate + Diphosphate + S-Adenosyl-L-methionine in the cytosol. Methionine adenosyltransferase, mitochondria (EC 2.5.1.6), encoded by 1185660.4.peg.859.
- H2O + Oxidized thioredoxin + L-Methionine <=> Reduced thioredoxin + L-Methionine Sulfoxide in the cytosol. L-methionine-S-oxide reductase (EC 1.8.4.13, 1.8.4.14), encoded by 1185660.4.peg.930.